Transport, Outer Membrane in Exiguobacterium sibiricum 255 15
Subsystem of EMBL GEMs Exiguobacterium sibiricum 255 15, a genome-scale metabolic model of Exiguobacterium sibiricum 255 15. It holds 9 reactions and 2 genes.
The model file names no subsystems; reactions are grouped by the subsystem or pathway that their identifiers have in BiGG, VMH, KEGG or MetaCyc, so a group may be only a fragment of its pathway.

reaction | equation | compartment | EC | gene rule | PMID
3MBtex: 3-methylbutanoic acid transport via diffusion (extracellular to periplasm) | 3-Methylbutanoic acid [extracellular space] <-> 3-Methylbutanoic acid [periplasm] | several | - | WP_012371743.1 | -
4HBALDtex: 4-hydroxybenzaldehyde transport via diffusion (extracellular to periplasm) | 4-Hydroxybenzaldehyde [extracellular space] <-> 4-Hydroxybenzaldehyde [periplasm] | several | - | WP_012371743.1 | -
4HBZtex: 4-Hydroxybenzoate transport (extracellular) | 4-Hydroxybenzoate [extracellular space] <-> 4-Hydroxybenzoate [periplasm] | several | - | WP_012371743.1 | -
BZALtex: Benzaldehyde transport via diffusion (Extra-organism to periplasm) | Benzaldehyde [periplasm] <-> Benzaldehyde [extracellular space] | several | - | WP_012371743.1 | -
FECRMtonex: Ferrichrome transport via ton system (extracellular) | Ferrichrome [extracellular space] + H+ [periplasm] -> H+ [cytosol] + Ferrichrome [periplasm] | several | - | - | -
GUAtex: Guanine transport via diffusion (extracellular to periplasm) | Guanine [extracellular space] <-> Guanine [periplasm] | several | - | WP_012371743.1 | -
HPAtex: 4-hydroxyphenylacetate transport via diffusion (extracellular to periplasm) | 4-Hydroxyphenylacetate [extracellular space] <-> 4-Hydroxyphenylacetate [periplasm] | several | - | WP_012371605.1 | -
TOLtex: Toluene  outer membrane porin transport | Toluene [extracellular space] <-> Toluene [periplasm] | several | - | WP_012371743.1 | -
URItex: Uridine transport via diffusion (extracellular to periplasm) | Uridine [extracellular space] <-> Uridine [periplasm] | several | - | - | -

Genes: WP_012371743.1, WP_012371605.1